CDP-diacylglycerol biosynthesis in Brachybacterium aquaticum

Class: Phospholipid metabolism. Proteins placed by automatic annotation (unreviewed entries).

Sub-pathway: CDP-diacylglycerol from sn-glycerol 3-phosphate
Step 3 of 3: phosphatidate cytidylyltransferase (EC 2.7.7.41). Genes: HNR70_001880 (A0A841ADQ7)
  a 1,2-diacyl-sn-glycero-3-phosphate + CTP + H(+) = a CDP-1,2-diacyl-sn-glycerol + diphosphate [RHEA:16229]
